Thiamine biosynthesis in Fannyhessea vaginae FDAARGOS 934

Genome GCF_016026575.1 (Actinomycetota); 2 of 11 orthologous groups present.

- ThiI, Adenylyl- and sulfurtransferase ThiI (COG0301; EC 2.8.1.4): I6G91_RS01800 (WP_006302870.1, 432 aa)
  [ThiI sulfur-carrier protein]-S-sulfanyl-L-cysteine + a uridine in tRNA + 2 reduced [2Fe-2S]-[ferredoxin] + ATP + H(+) = [ThiI sulfur-carrier protein]-L-cysteine + a 4-thiouridine in tRNA + 2 oxidized [2Fe-2S]-[ferredoxin] + AMP + diphosphate
- ThiN, Thiamine pyrophosphokinase (COG1564; EC 2.7.6.2): I6G91_RS02650 (WP_006303256.1, 461 aa)
  thiamine + ATP = thiamine diphosphate + AMP + H(+)
Not found in this genome: ThiC (COG0422), ThiD (COG0351), ThiS (COG2104), ThiE (COG0352), ThiG (COG2022), ThiH (COG1060), ThiL (COG0611), ThiM (COG2145), ThiR (COG1992)
